EMBL GEMs Sphingomonas dokdonensis DSM 21029: Reactions with no subsystem
Organism: Sphingomonas dokdonensis DSM 21029
20 reactions and 14 genes.

reaction | equation | compartment | EC | gene rule | PMID
L-alanine dehydrogenase | H+ + NADH + Ammonium + Pyruvate → L-Alanine + H2O + NAD+ | cytosol | 1.4.1.1 | WP_088366800.1 | -
Biomass reaction | 0.000215957 10-Formyltetrahydrofolate + 0.497466 L-Alanine + 0.000215957 S-Adenosyl-L-methionine + 0.286451 L-Arginine + 0.233442 L-Asparagine + 0.233442 L-Aspartate + 52.4155 ATP + 0.00504062 Calcium + 0.00504062 Chloride + 0.000557809 CoA + 9.68419e-05 Co2+ + 0.129292 CTP + 0.000686609 Cu2+ + 0.0886878 L-Cysteine + 0.0253397 DATP + 0.0261638 DCTP + 0.0261638 DGTP + 0.0253397 DTTP + 0.000215957 FAD + 0.00650293 Fe2+ + 0.00756142 Fe3+ + 0.254849 L-Glutamine + 0.254849 L-Glutamate + 0.59329 Glycine + 0.208303 GTP + 47.0666 H2O + 0.0917461 L-Histidine + 0.281354 L-Isoleucine + 0.189029 Potassium + 0.436303 L-Leucine + 0.332324 L-Lysine + 0.148832 L-Methionine + 0.00840103 Magnesium + 0.000215957 5,10-Methylenetetrahydrofolate + 0.000669178 Mn2+ + 9.68419e-05 Menaquinol 8 + 0.00177318 NAD+ + 0.000432883 NADP+ + 0.179414 L-Phenylalanine + 0.214074 L-Proline + 0.000215957 Pyridoxal 5'-phosphate + 0.000215957 Riboflavin + 0.208977 L-Serine + 0.004201 Sulfate + 0.000215957 5,6,7,8-Tetrahydrofolate + 0.000215957 Thiamine diphosphate + 0.245675 L-Threonine + 0.0550478 L-Tryptophan + 0.133541 L-Tyrosine + 0.0968419 Undecaprenyl-diphospho-N-acetylmuramoyl-(N-acetylglucosamine)-L-ala-D-glu-meso-2,6-diaminopimeloyl-D-ala-D-ala + 0.139553 UTP + 0.409798 L-Valine + 0.000330231 Zinc → 52.2462 ADP + 52.2462 H+ + 52.242 Phosphate + 0.749462 Diphosphate | cytosol | - | - | -
3 hydroxyacyl CoA dehydratase  3 hydroxydodecanoyl CoA | (S)-3-Hydroxydodecanoyl-CoA ⇌ H2O + Trans Dodec 2 enoyl CoA | cytosol | - | WP_088366838.1 | -
NAD(P)H-flavin oxidoreductase | Reduced FMN + NADP+ → FMN + H+ + NADPH | cytosol | 1.5.1.39 | WP_088367234.1 | -
Glutaredoxin reductase | Glutaredoxin (oxidized) + 2 Reduced glutathione → Glutaredoxin (reduced) + Oxidized glutathione | cytosol | 1.8.4.2 | WP_088367837.1 or WP_088368098.1 | -
SCYSSL | 2 Reduced glutathione + S-Sulfo-L-cysteine ⇌ L-Cysteine + Oxidized glutathione + H+ + Sulfite | cytosol | - | - | -
Glutathione peroxidase | Oxidized glutathione + 2 H2O ⇌ 2 Reduced glutathione + Hydrogen peroxide | extracellular space | - | WP_088365604.1 | -
3 hydroxyacyl CoA dehydrogenase  acetoacetyl CoA | Acetoacetyl-CoA + H+ + NADH ⇌ NAD+ + S 3 Hydroxybutyryl CoA | cytosol | - | WP_088367217.1 | -
3 hydroxyacyl CoA dehydratase  3 hydroxybutanoyl CoA | S 3 Hydroxybutyryl CoA ⇌ Crotonoyl-CoA + H2O | cytosol | - | WP_088366838.1 | -
IMP cyclohydrolase | 5-Formamido-1-(5-phospho-D-ribosyl)imidazole-4-carboxamide → H2O + IMP | cytosol | 3.5.4.10 | WP_088368107.1 | -
3-ketoacyl-CoA thiolase | 3-Oxohexanoyl-CoA + CoA → Acetyl-CoA + Butanoyl-CoA | cytosol | 2.3.1.9 | WP_088366074.1 or WP_088367184.1 | -
3-ketoacyl-CoA thiolase | 3-Oxooctanoyl-CoA + CoA → Acetyl-CoA + Hexanoyl-CoA (n-C6:0CoA) | cytosol | 2.3.1.9 | WP_088367184.1 | -
3-ketoacyl-CoA thiolase | 3-Oxodecanoyl-CoA + CoA → Acetyl-CoA + Octanoyl-CoA (n-C8:0CoA) | cytosol | 2.3.1.9 | WP_088367184.1 | -
3-ketoacyl-CoA thiolase | 3-Oxododecanoyl-CoA + CoA → Acetyl-CoA + Decanoyl-CoA (n-C10:0CoA) | cytosol | 2.3.1.9 | WP_088367184.1 | -
3-ketoacyl-CoA thiolase | 3-Oxotetradecanoyl-CoA + CoA → Acetyl-CoA + Dodecanoyl-CoA (n-C12:0CoA) | cytosol | 2.3.1.9 | WP_088367184.1 | -
3-ketoacyl-CoA thiolase | 3-Oxohexadecanoyl-CoA + CoA → Acetyl-CoA + Tetradecanoyl-CoA (n-C14:0CoA) | cytosol | 2.3.1.9 | WP_088367184.1 | -
Nicotinate phosphoribosyltransferase | Nicotinate D-ribonucleotide + Diphosphate ⇌ H+ + Nicotinate + 5-Phospho-alpha-D-ribose 1-diphosphate | cytosol | - | - | -
NADH oxidase | H+ + NADH + O2 → Hydrogen peroxide + NAD+ | cytosol | 1.6.3.3 | WP_088365768.1 and WP_088365841.1 | -
Phosphoglycerate kinase | 3-Phospho-D-glyceroyl phosphate + ADP ⇌ 3-Phospho-D-glycerate + ATP | cytosol | - | WP_088365614.1 | -
Succinyldiaminopimelate transaminase | L-Glutamate + N-Succinyl-2-L-amino-6-oxoheptanedioate → 2-Oxoglutarate + N-Succinyl-LL-2,6-diaminoheptanedioate | cytosol | 2.6.1.17 | WP_088365932.1 | -